Organism: Evansella caseinilytica. Proteins placed by automatic annotation (unreviewed entries).

Member: cytochrome-c oxidase (EC 7.1.1.9). Genes: SAMN05421736_103266 (A0A1H3MKY2)
  4 Fe(II)-[cytochrome c] + O2 + 8 H(+)(in) = 4 Fe(III)-[cytochrome c] + 2 H2O + 4 H(+)(out) [RHEA:11436]

Pathway: oxidative phosphorylation (energy metabolism) in Evansella caseinilytica.
